Organism: Pseudomonas oryzae. Proteins placed by automatic annotation (unreviewed entries).

Sub-pathway: UDP from UMP (UMPK route)
Step 1 of 1: UMP kinase (EC 2.7.4.22). Genes: pyrH (SAMN05216221_2080, A0A1H1T8C0)
  UMP + ATP = UDP + ADP [RHEA:24400]

Sub-pathway: CTP from UDP
Step 2 of 2: CTP synthase (glutamine hydrolyzing) (EC 6.3.4.2). Genes: pyrG (SAMN05216221_2064, A0A1H1T4C5)
  UTP + L-glutamine + ATP + H2O = CTP + L-glutamate + ADP + phosphate + 2 H(+) [RHEA:26426]
  UTP + NH4(+) + ATP = CTP + ADP + phosphate + 2 H(+) [RHEA:16597]
  L-glutamine + H2O = L-glutamate + NH4(+) [RHEA:15889]

Pathway: CTP biosynthesis via de novo pathway (pyrimidine metabolism) in Pseudomonas oryzae.
